Organism: Arthrobacter alpinus. Proteins placed by automatic annotation (unreviewed entries).

Member: pyridoxal 5'-phosphate synthase (glutamine hydrolyzing) (EC 4.3.3.6). Genes: pdxS (AOC05_07715, A0A0M4RNK9)
  aldehydo-D-ribose 5-phosphate + D-glyceraldehyde 3-phosphate + L-glutamine = pyridoxal 5'-phosphate + L-glutamate + phosphate + 3 H2O + H(+) [RHEA:31507]
Member: pyridoxal 5'-phosphate synthase (glutamine hydrolyzing) (EC 4.3.3.6); glutaminase (EC 3.5.1.2). Genes: pdxT (AOC05_07685, A0A0M4QFH1)
  aldehydo-D-ribose 5-phosphate + D-glyceraldehyde 3-phosphate + L-glutamine = pyridoxal 5'-phosphate + L-glutamate + phosphate + 3 H2O + H(+) [RHEA:31507]
  L-glutamine + H2O = L-glutamate + NH4(+) [RHEA:15889]

Pathway: pyridoxal 5'-phosphate biosynthesis (cofactor biosynthesis) in Arthrobacter alpinus.
